EMBL GEMs Kaistia granuli DSM 23481 Ko04: Histidine metabolism
Organism: Kaistia granuli DSM 23481 Ko04
15 reactions and 15 genes.
The model file names no subsystems; reactions are grouped by the subsystem or pathway that their identifiers have in BiGG, VMH, KEGG or MetaCyc, so a group may be only a fragment of its pathway.

1. Phosphoribosylpyrophosphate synthetase (PRPPS), EC 2.7.6.1
   ATP + Alpha-D-Ribose 5-phosphate <-> AMP + H+ + 5-Phospho-alpha-D-ribose 1-diphosphate  (cytosol)
   Genes: WP_026304423.1

2. ATP phosphoribosyltransferase (ATPPRT), EC 2.4.2.17
   ATP + 5-Phospho-alpha-D-ribose 1-diphosphate -> Diphosphate + 1-(5-Phosphoribosyl)-ATP  (cytosol)
   Genes: WP_018182676.1

3. Phosphoribosyl-ATP pyrophosphatase (PRATPP), EC 3.6.1.31
   H2O + 1-(5-Phosphoribosyl)-ATP -> H+ + Diphosphate + 1-(5-Phosphoribosyl)-AMP  (cytosol)
   Genes: WP_018182223.1 or WP_040879244.1

4. Phosphoribosyl-AMP cyclohydrolase (PRAMPC), EC 3.5.4.19
   H2O + 1-(5-Phosphoribosyl)-AMP -> 1-(5-Phosphoribosyl)-5-[(5-phosphoribosylamino)methylideneamino]imidazole-4-carboxamide  (cytosol)
   Genes: WP_018182223.1 or WP_040879244.1

5. 1-(5-phosphoribosyl)-5-[(5-phosphoribosylamino)methylideneamino)imidazole-4-carboxamide isomerase (PRMICI), EC 5.3.1.16
   1-(5-Phosphoribosyl)-5-[(5-phosphoribosylamino)methylideneamino]imidazole-4-carboxamide <-> 5-[(5-phospho-1-deoxyribulos-1-ylamino)methylideneamino]-1-(5-phosphoribosyl)imidazole-4-carboxamide  (cytosol)
   Genes: WP_018182221.1

6. Imidazole-glycerol-3-phosphate synthase (IG3PS), EC 4.1.3.-
   L-Glutamine + 5-[(5-phospho-1-deoxyribulos-1-ylamino)methylideneamino]-1-(5-phosphoribosyl)imidazole-4-carboxamide -> 5-Amino-1-(5-Phospho-D-ribosyl)imidazole-4-carboxamide + D-erythro-1-(Imidazol-4-yl)glycerol 3-phosphate + L-Glutamate + H+  (cytosol)
   Genes: WP_018182222.1 or (WP_018182220.1 and WP_018182222.1)

7. Imidazoleglycerol-phosphate dehydratase (IGPDH), EC 4.2.1.19
   D-erythro-1-(Imidazol-4-yl)glycerol 3-phosphate -> H2O + 3-(Imidazol-4-yl)-2-oxopropyl phosphate  (cytosol)
   Genes: WP_018182218.1

8. Histidinol-phosphate transaminase (HSTPT), EC 2.6.1.9
   L-Glutamate + 3-(Imidazol-4-yl)-2-oxopropyl phosphate -> 2-Oxoglutarate + L-Histidinol phosphate  (cytosol)
   Genes: WP_018183318.1

9. Histidinol-phosphatase (HISTP), EC 3.1.3.15
   H2O + L-Histidinol phosphate -> L-Histidinol + Phosphate  (cytosol)
   Genes: WP_018181307.1

10. Histidinol dehydrogenase (HISTD), EC 1.1.1.23
   H2O + L-Histidinol + 2 NAD+ -> 3 H+ + L-Histidine + 2 NADH  (cytosol)
   Genes: WP_018181042.1

11. Histidase r (HISDr), EC 4.3.1.3
   L-Histidine -> Ammonium + Urocanate  (cytosol)
   Genes: WP_083931287.1

12. Urocanase (URCN), EC 4.2.1.49
   H2O + Urocanate -> 4-Imidazolone-5-propanoate  (cytosol)
   Genes: WP_018184782.1

13. Imidazolonepropionase (IZPN), EC 3.5.2.7
   H2O + 4-Imidazolone-5-propanoate -> H+ + N-Formimidoyl-L-glutamate  (cytosol)
   Genes: WP_018182491.1

14. FORGLUIH, EC 3.5.3.13
   2 H+ + H2O + N-Formimidoyl-L-glutamate -> Ammonia + N-Formyl-L-glutamate  (cytosol)

15. N-Formyl-L-glutamate amidohydrolase (NFORGLUAH), EC 3.5.1.68
   H2O + N-Formyl-L-glutamate -> Formate + L-Glutamate + 2 H+  (cytosol)
   Genes: WP_018181407.1